Organism: Nonomuraea polychroma. Proteins placed by automatic annotation (unreviewed entries).

Member: coproporphyrinogen III oxidase (coproporphyrin-forming) (EC 1.3.3.15). Genes: EDD27_5787 (A0A438MBL2)
  coproporphyrinogen III + 3 O2 = coproporphyrin III + 3 H2O2 [RHEA:43436]
Member: coproporphyrin ferrochelatase (EC 4.99.1.9). Genes: cpfC (EDD27_5878, A0A438MBV1)
  Fe-coproporphyrin III + 2 H(+) = coproporphyrin III + Fe(2+) [RHEA:49572]

Pathway: protoheme biosynthesis (porphyrin-containing compound metabolism) in Nonomuraea polychroma.
